[NiFe] hydrogenase maturation in Magnetovibrio blakemorei

Class: Protein modification. Proteins placed by automatic annotation (unreviewed entries).

Member. Genes: BEN30_09215 (A0A1E5Q8A6)
  C-terminal L-cysteinyl-[HypE protein] + carbamoyl phosphate + ATP + H2O = C-terminal S-carboxamide-L-cysteinyl-[HypE protein] + AMP + phosphate + diphosphate + H(+) [RHEA:55636]
